Menaquinone biosynthesis in Enterococcus hermanniensis

Class: Quinol/quinone metabolism. Proteins placed by automatic annotation (unreviewed entries).

Other members. Genes: RV04_GL001848 (A0A1L8TMK5)
